7,8-dihydroneopterin triphosphate biosynthesis in Filibacter tadaridae

Class: Cofactor biosynthesis. Proteins placed by automatic annotation (unreviewed entries).

Sub-pathway: 7,8-dihydroneopterin triphosphate from GTP
Step 1 of 1: GTP cyclohydrolase I (EC 3.5.4.16). Genes: folE (FILTAD_02027, A0A3P5XD34)
  GTP + H2O = 7,8-dihydroneopterin 3'-triphosphate + formate + H(+) [RHEA:17473]
